One subsystem of EMBL GEMs Streptomyces phaeochromogenes NRRL B 1248, a genome-scale metabolic model of Streptomyces phaeochromogenes NRRL B 1248: 9 reactions and 7 genes.
The model file names no subsystems; reactions are grouped by the subsystem or pathway that their identifiers have in BiGG, VMH, KEGG or MetaCyc, so a group may be only a fragment of its pathway.

reaction | equation | compartment | EC | gene rule | PMID
Acetylornithine deacetylase | N2-Acetyl-L-ornithine + H2O → Acetate + L Ornithine | cytosol | 3.5.1.14, 3.5.1.16 | WP_055617469.1 | -
Ornithine carbamoyltransferase | Carbamoyl phosphate + L Ornithine ⇌ L-Citrulline + H+ + Phosphate | cytosol | 2.1.3.3 | WP_055614890.1 | -
Ornithine transaminase | 2-Oxoglutarate + L Ornithine → L-Glutamate + L-Glutamate 5-semialdehyde | cytosol | 2.6.1.13 | WP_055613169.1 | -
D alanyl aminopeptidase | D-Alanyl-D-alanine + H2O → 2 D-Alanine | extracellular space | 3.4.13.22 | WP_055617470.1 | -
Dihydroxy acid dehydratase  2 3 dihydroxy 3 methylpentanoate | (R)-2,3-Dihydroxy-3-methylpentanoate → H2O + R 2 Oxo 3 methylpentanoate | cytosol | - | WP_055616498.1 | -
Isoleucine dehydrogenase | H2O + L-Isoleucine + Nicotinamide adenine dinucleotide ⇌ H+ + Nicotinamide adenine dinucleotide - reduced + Ammonium + R 2 Oxo 3 methylpentanoate | cytosol | 1.4.1.20, 1.4.1.9 | WP_055613826.1 | -
Imidazolonepropionase | H2O + 4-Imidazolone-5-propanoate → N-Formimidoyl-L-glutamate | cytosol | 3.5.2, 3.5.2.7 | WP_055618314.1 | -
Formimidoylglutamase | H2O + N-Formimidoyl-L-glutamate → L-Glutamate + Formamide | cytosol | 3.5.3.8 | - | -
O succinylhomoserine lyase  methanethiol | O-Succinyl-L-homoserine + Methanethiol → H+ + L-Methionine + Succinate | cytosol | 4.2.99.9 | - | -

Subsystem: Amino acids and related molecules